Organism: Selaginella moellendorffii

Inferred computationally, by protein orthology, from the curated rice pathway; names of forms and residue numbers follow that pathway's proteins.

Steps (the source gives no order):

Step 1. 5-oxoprolinase (ATP-hydrolysing)
Equation: OPRO + H2O + ATP -> L-Glu + Pi + ADP
Takes place in: cytosol
Catalysed by: Homologues of Putative 5-oxoprolinase (LOC_Os01g73514), 5-oxoprolinase (ATP-hydrolyzing) activity (EC 3.5.2.9)
Where:
  OPRO = 5-oxo-L-prolinate
  L-Glu = L-glutamate(1-)
  Homologues of Putative 5-oxoprolinase (LOC_Os01g73514) = any of LOC9636548, LOC9640918

Step 2. glutathione synthetase
Equation: gGluCys + ATP + Gly -> GSH + Pi + ADP
Takes place in: cytosol
Catalysed by: Glutathione synthase., glutathione synthase activity (EC 6.3.2.3)
Where:
  gGluCys = L-gamma-glutamyl-L-cysteinate(1-)
  Gly = glycine zwitterion
  GSH = glutathionate(1-)
  Glutathione synthase. = any of Homologues of glutathione synthetase (LOC_OS12G34380.1), Homologues of glutathione synthetase (LOC_OS11G42350.1)
  Homologues of glutathione synthetase (LOC_OS12G34380.1) = any of LOC9640324, SELMODRAFT_121129, LOC9649205
  Homologues of glutathione synthetase (LOC_OS11G42350.1) = any of LOC9640324, SELMODRAFT_121129

Members (5): LOC9636548, LOC9640324, LOC9640918, LOC9649205, SELMODRAFT_121129

These steps make up the pathway: Gamma-glutamyl cycle
Plant Reactome R-SMO-1119342

Parent pathway: Cofactor biosyntheses